Pathway: Amino sugar and nucleotide sugar metabolism - Gottschalkia acidurici
KEGG pathway cad00520
Organism: Gottschalkia acidurici (Prokaryotes > Bacteria > other Bacillota > Gottschalkia)
Derived from the reference map by orthology, which does not show that the pathway is active here.
Class: Metabolism > Glycan biosynthesis and metabolism

UDP-MurNAc biosynthesis, Fru-6P => UDP-MurNAc (module M00995, complete in this genome)
1. D-Fructose 6-phosphate => D-Glucosamine 6-phosphate. L-Glutamine + D-Fructose 6-phosphate <=> L-Glutamate + D-Glucosamine 6-phosphate (R00768, EC 2.6.1.16). Catalysed by glutamine---fructose-6-phosphate transaminase (isomerizing): glmS (Curi_c21840).
2. D-Glucosamine 6-phosphate <=> alpha-D-Glucosamine 1-phosphate. alpha-D-Glucosamine 1-phosphate <=> D-Glucosamine 6-phosphate (R02060, EC 5.4.2.10). Catalysed by phosphoglucosamine mutase: glmM (Curi_c21860).
3. alpha-D-Glucosamine 1-phosphate => N-Acetyl-alpha-D-glucosamine 1-phosphate. Acetyl-CoA + alpha-D-Glucosamine 1-phosphate <=> CoA + N-Acetyl-alpha-D-glucosamine 1-phosphate (R05332, EC 2.3.1.157). Catalysed by bifunctional UDP-N-acetylglucosamine pyrophosphorylase / glucosamine-1-phosphate N-acetyltransferase: glmU (Curi_c23860).
4. N-Acetyl-alpha-D-glucosamine 1-phosphate => UDP-N-acetyl-alpha-D-glucosamine. UTP + N-Acetyl-alpha-D-glucosamine 1-phosphate <=> Diphosphate + UDP-N-acetyl-alpha-D-glucosamine (R00416, EC 2.7.7.23). Catalysed by bifunctional UDP-N-acetylglucosamine pyrophosphorylase / glucosamine-1-phosphate N-acetyltransferase: glmU.
5. UDP-N-acetyl-alpha-D-glucosamine => UDP-N-acetyl-3-(1-carboxyvinyl)-D-glucosamine. Phosphoenolpyruvate + UDP-N-acetyl-alpha-D-glucosamine <=> UDP-N-acetyl-3-(1-carboxyvinyl)-D-glucosamine + Orthophosphate (R00660, EC 2.5.1.7). Catalysed by UDP-N-acetylglucosamine 1-carboxyvinyltransferase: murA1 (Curi_c02080), murA2 (Curi_c13020), murA3 (Curi_c28300).
6. UDP-N-acetyl-3-(1-carboxyvinyl)-D-glucosamine => UDP-N-acetylmuramate. UDP-N-acetylmuramate + NAD+ <=> UDP-N-acetyl-3-(1-carboxyvinyl)-D-glucosamine + NADH + H+ (R03191, EC 1.3.1.98). Catalysed by UDP-N-acetylmuramate dehydrogenase: murB (Curi_c20290). Alternatively: UDP-N-acetylmuramate + NADP+ <=> UDP-N-acetyl-3-(1-carboxyvinyl)-D-glucosamine + NADPH + H+ (R03192, EC 1.3.1.98). Catalysed by UDP-N-acetylmuramate dehydrogenase: murB.

Further reactions
* alpha-D-Glucose 6-phosphate <=> D-Glucose 1-phosphate. D-Glucose 1-phosphate <=> alpha-D-Glucose 6-phosphate (R00959, EC 5.4.2.2). Catalysed by phosphoglucomutase: pgcA (Curi_c02210).
* UDP-glucose <=> UDP-alpha-D-galactose (R00291, EC 5.1.3.2). Catalysed by UDP-glucose 4-epimerase: galE (Curi_c25160).
* D-Glucosamine 6-phosphate => D-Fructose 6-phosphate. D-Glucosamine 6-phosphate + H2O <=> D-Fructose 6-phosphate + Ammonia (R00765, EC 3.5.99.6). Catalysed by glucosamine-6-phosphate deaminase: nagB (Curi_c06540).
* UDP-N-acetyl-alpha-D-glucosamine <=> UDP-N-acetyl-D-mannosamine (R00420, EC 5.1.3.14). Catalysed by UDP-N-acetylglucosamine 2-epimerase (non-hydrolysing): wecB (Curi_c01960).
* Chitin => N-Acetyl-D-glucosamine. Chitin + H2O <=> N-Acetyl-D-glucosamine + Chitin (R01206, EC 3.2.1.14). Catalysed by chitinase: Curi_c10160.
* Chitin => Chitobiose. Chitin + H2O <=> Chitobiose + Chitin (R02334, EC 3.2.1.14). Catalysed by chitinase: Curi_c10160.
* Chitobiose => N-Acetyl-D-glucosamine. Chitobiose + H2O <=> 2 N-Acetyl-D-glucosamine (R00022, EC 3.2.1.52). Catalysed by beta-N-acetylhexosaminidase: Curi_c15340.
* alpha-D-Glucose 6-phosphate <=> beta-D-Fructose 6-phosphate (R02740, EC 5.3.1.9). Catalysed by glucose-6-phosphate isomerase: pgiB (Curi_c05940).
* alpha-D-Glucose 6-phosphate <=> D-Fructose 6-phosphate (R13199, EC 5.3.1.9). Catalysed by glucose-6-phosphate isomerase: pgiB.
* D-Glucose 1-phosphate <=> ADP-glucose. ATP + D-Glucose 1-phosphate <=> Diphosphate + ADP-glucose (R00948, EC 2.7.7.27). Catalysed by glucose-1-phosphate adenylyltransferase: glgC (Curi_c05970), glgD (Curi_c05980).

Modules complete in this genome
* UDP-GlcNAc biosynthesis, prokaryotes, Fru-6P => UDP-GlcNAc (M00909)
* UDP-MurNAc biosynthesis, Fru-6P => UDP-MurNAc (M00995)
